Organism: Colletotrichum orbiculare MAFF 240422. Proteins placed by automatic annotation (unreviewed entries).

Member: glycogen(starch) synthase (EC 2.4.1.11). Genes: gsy-1 (Cob_v009282, A0A484FLG9)
  [(1->4)-alpha-D-glucosyl](n) + UDP-alpha-D-glucose = [(1->4)-alpha-D-glucosyl](n+1) + UDP + H(+) [RHEA:18549]
Other members. Genes: celB (Cob_v010357, N4V7A8), gbeA (Cob_v001884, A0A484G7A3)

Pathway: glycogen biosynthesis (glycan biosynthesis) in Colletotrichum orbiculare MAFF 240422.
